Organism: Ktedonosporobacter rubrisoli. Proteins placed by automatic annotation (unreviewed entries).

Sub-pathway: UDP-N-acetyl-alpha-D-glucosamine from N-acetyl-alpha-D-glucosamine 1-phosphate
Step 1 of 1: UDP-N-acetylglucosamine diphosphorylase (EC 2.7.7.23); glucosamine-1-phosphate N-acetyltransferase (EC 2.3.1.157). Genes: glmU (EPA93_43605, A0A4P6K4P4)
  N-acetyl-alpha-D-glucosamine 1-phosphate + UTP + H(+) = UDP-N-acetyl-alpha-D-glucosamine + diphosphate [RHEA:13509]
  alpha-D-glucosamine 1-phosphate + acetyl-CoA = N-acetyl-alpha-D-glucosamine 1-phosphate + CoA + H(+) [RHEA:13725]

Pathway: UDP-N-acetyl-alpha-D-glucosamine biosynthesis (nucleotide-sugar biosynthesis) in Ktedonosporobacter rubrisoli.
